One subsystem of KBase model GCF_001077715.1, a genome-scale metabolic model of Candidatus Coxiella mudrowiae: 13 reactions and 5 genes.
The model file names no subsystems; reactions are grouped by the subsystem or pathway that their identifiers have in BiGG, VMH, KEGG or MetaCyc, so a group may be only a fragment of its pathway.

- 4-Hydroxybenzoate + Solanesyl diphosphate <-> PPi + H+ + Nonaprenyl-4-hydroxybenzoate in the cytosol. solanesyl-diphosphate:4-hydroxybenzoate nonaprenyltransferase (EC 2.5.1.39), encoded by CleRt_RS07580. KEGG R07273.
- 2-Oxoglutarate + L-Tyrosine <-> L-Glutamate + p-hydroxyphenylpyruvate in the cytosol. L-Tyrosine:2-oxoglutarate aminotransferase (EC 2.6.1.1, 2.6.1.5, 2.6.1.57), encoded by CleRt_RS03810. KEGG R00734.
- 4-Hydroxybenzoate + Farnesylfarnesylgeraniol -> PPi + H+ + 3-Octaprenyl-4-hydroxybenzoate in the cytosol. all-trans-octaprenyl-diphosphate:4-hydroxybenzoate 3-octaprenyltransferase (EC 2.5.1.-, 2.5.1.39), encoded by CleRt_RS07580. KEGG R05615.
- H+ + 3-Octaprenyl-4-hydroxybenzoate -> CO2 + 2-Octaprenylphenol in the cytosol. 3-octaprenyl-4-hydroxybenzoate carboxy-lyase (EC 4.1.1.-), no gene assigned. KEGG R04986.
- NADPH + O2 + H+ + 2-Octaprenylphenol -> H2O + NADP + 2-Octaprenyl-6-hydroxyphenol in the cytosol. rxn03394 (EC 1.14.13.-), encoded by CleRt_RS07870. KEGG R04987.
- S-Adenosyl-L-methionine + 2-Octaprenyl-6-hydroxyphenol <-> S-Adenosyl-homocysteine + H+ + 2-Octaprenyl-6-methoxyphenol in the cytosol. S-adenosyl-L-methionine:3-(all-trans-octaprenyl)benzene-1,2-diol 2-O-methyltransferase (EC 2.1.1.222), encoded by CleRt_RS06445. KEGG R04988.
- S-Adenosyl-L-methionine + 2-Octaprenyl-3-methyl-5-hydroxy-6-methoxy-1,4-benzoquinone <-> S-Adenosyl-homocysteine + H+ + Ubiquinone-8 in the cytosol. 3-demethylubiquinone-9 3-o-methyltransferase (EC 2.1.1.64), encoded by CleRt_RS06445. KEGG R05614.
- Chorismate -> Isochorismate in the cytosol. Chorismate hydroxymutase (EC 5.4.4.2, 5.4.99.6), no gene assigned. KEGG R01717.
- S-Adenosyl-L-methionine + 2-Octaprenyl-6-methoxy-1,4-benzoquinone -> S-Adenosyl-homocysteine + H+ + 2-Octaprenyl-3-methyl-6-methoxy-1,4-benzoquinone in the cytosol. rxn03397_c0 (EC 2.1.1.201), no gene assigned. KEGG R04990.
- NADPH + O2 + H+ + 2-Octaprenyl-3-methyl-6-methoxy-1,4-benzoquinone -> H2O + NADP + 2-Octaprenyl-3-methyl-5-hydroxy-6-methoxy-1,4-benzoquinone in the cytosol. 2-Octaprenyl-3-methyl-6-methoxy-1,4-benzoquinone ,NADPH2:oxygen oxidoreductase (EC 1.14.13.-), encoded by CleRt_RS07520. KEGG R06146.
- SHCHC -> H2O + Succinylbenzoate in the cytosol. (1R,6R)-6-hydroxy-2-succinylcyclohexa-2,4-diene-1-carboxylate hydrolyase (2-succinylbenzoate-forming) (EC 4.2.1.113), no gene assigned. KEGG R04031.
- ATP + CoA + Succinylbenzoate -> PPi + AMP + H+ + Succinylbenzoyl-CoA in the cytosol. O-Succinylbenzoate:CoA ligase (AMP-forming) (EC 6.2.1.26), no gene assigned. KEGG R04030.
- Succinylbenzoyl-CoA -> CoA + 1-4-Dihydroxy-2-naphthoate in the cytosol. O-Succinylbenzoyl-CoA 1,4-dihydroxy-2-naphthoate-lyase (EC 4.1.3.36), no gene assigned. KEGG R04150.

Genes: CleRt_RS06445, CleRt_RS07580, CleRt_RS03810, CleRt_RS07520, CleRt_RS07870

Subsystem: Ubiquinone and other terpenoid-quinone biosynthesis